Pathway: Motor proteins - Pseudozyma flocculosa
KEGG pathway pfp04814
Organism: Pseudozyma flocculosa (Eukaryotes > Fungi > Basidiomycetes > Ustilaginomycetes)
The steps and any description are KEGG's general ones. This genome's genes are matched to them by orthology.
Class: Cellular Processes > Cell motility

Genes:
  PFL1_01356: hypothetical protein [K10415]
  PFL1_02158: hypothetical protein [K10416]
  PFL1_04544: hypothetical protein [K10418]
  PFL1_02937: hypothetical protein [K10419]
  PFL1_04093: hypothetical protein [K04648]
  PFL1_00811: hypothetical protein [K10426]
  PFL1_02671: hypothetical protein [K10427]
  PFL1_05550: hypothetical protein [K10428]
  PFL1_03745: hypothetical protein [K16575]
  PFL1_02650: hypothetical protein [K16576]
  PFL1_06286: hypothetical protein [K10364]
  PFL1_05224: hypothetical protein [K10365]
  PFL1_05102: hypothetical protein [K16536]
  PFL1_02961: hypothetical protein [K07374]
  PFL1_05390: hypothetical protein [K07375]
  PFL1_02646: hypothetical protein [K07375]
  PFL1_06454: hypothetical protein [K10389]
  PFL1_03969: hypothetical protein [K10396; EC 5.6.1.3]
  PFL1_06625: hypothetical protein [K10392]
  PFL1_04427: hypothetical protein [K10398]
  PFL1_04429: hypothetical protein [K10402]
  PFL1_05048: hypothetical protein [K11498]
  PFL1_01410: hypothetical protein [K11498]
  PFL1_05802: hypothetical protein [K10401]
  PFL1_03779: hypothetical protein [K10405; EC 5.6.1.4]
  PFL1_05975: hypothetical protein [K10356]
  PFL1_01416: hypothetical protein [K10357]
  PFL1_06511: hypothetical protein [K10352]
  PFL1_05790: hypothetical protein [K12757]
  PFL1_06680: hypothetical protein [K10355]
  PFL1_03777: hypothetical protein [K17945]
